Organism: Humulus lupulus

Inferred computationally, by protein orthology, from the curated rice pathway; names of forms and residue numbers follow that pathway's proteins.

Steps:

Step 1: Removal of remaining Flap
Equation: Processive complex:Okazaki fragment:Remaining flap -> Processive complex:nicked DNA from adjacent Okazaki fragments
Location: nucleoplasm
Catalyst: HUMLU_hap_002137F.g1.t1, 5'-flap endonuclease activity
Where:
  Processive complex:Okazaki fragment:Remaining flap = complex of Okazaki fragment, Remaining Flap, origin of replication, PCNA homotrimer, DNA polymerase delta tetramer
  PCNA homotrimer = complex of 3 HUMLU_hap_004775F.g1.t2
  DNA polymerase delta tetramer = complex of Homologues of POLD1, Homologues of POLD2, Ghost homologue of POLD3, Ghost homologue of POLD4
  Homologues of POLD1 = any of HUMLU_hap_000006F_055.g1.t1, HUMLU_hap_001541F_002.g4.t2
  Homologues of POLD2 = any of HUMLU_hap_000879F_013.g7.t1, HUMLU_hap_000879F_010.g1.t1
  Processive complex:nicked DNA from adjacent Okazaki fragments = complex of origin of replication, PCNA homotrimer, DNA polymerase delta tetramer, Okazaki fragment minus Flap

Participating genes (6): HUMLU_hap_000006F_055.g1.t1, HUMLU_hap_000879F_010.g1.t1, HUMLU_hap_000879F_013.g7.t1, HUMLU_hap_001541F_002.g4.t2, HUMLU_hap_002137F.g1.t1, HUMLU_hap_004775F.g1.t2

These steps make up the pathway: Maturation
Plant Reactome R-HLH-9675782

Parent pathway: Synthesis of DNA